MapMan bin: Protein biosynthesis > ribosome biogenesis > large ribosomal subunit (LSU) > LSU proteome > component RPL10a
Species: Populus trichocarpa
Database: MapMan bin assignment (PLAZA 5.0)
Identifier: 17.1.2.1.10
Parent bin: Protein biosynthesis > ribosome biogenesis > large ribosomal subunit (LSU) > LSU proteome

Genes assigned to this bin (4):
LOC18098120, LOC7473116, LOC7473122, LOC18098119
